One subsystem of EMBL GEMs Sporichthya polymorpha DSM 43042, a genome-scale metabolic model of Sporichthya polymorpha DSM 43042: 5 reactions and 4 genes.
The model file names no subsystems; reactions are grouped by the subsystem or pathway that their identifiers have in BiGG, VMH, KEGG or MetaCyc, so a group may be only a fragment of its pathway.

1. 3-hydroxyacyl-CoA dehydratase (3-hydroxyisobutyryl-CoA) (mitochondria), EC 4.2.1.17
   H2O + 2-Methylprop-2-enoyl-CoA → (S)-3-Hydroxyisobutyryl-CoA  (cytosol)

2. 2 Methylprop 2 enoyl CoA  2 Methylbut 2 enoyl CoA, EC 4.2.1.17
   H2O + Trans-2-Methylbut-2-enoyl-CoA ⇌ (S)-3-Hydroxy-2-methylbutyryl-CoA  (cytosol)
   Genes: WP_019873666.1 or WP_019876116.1

3. 3 hydroxyacyl CoA dehydrogenase  2 Methylacetoacetyl CoA, EC 1.1.1.35
   NAD+ + (S)-3-Hydroxy-2-methylbutyryl-CoA ⇌ H+ + NADH + 2-Methyl-3-acetoacetyl-CoA  (cytosol)

4. 2-Methylacetyl-CoA thiolase, EC 2.3.1.9
   CoA + 2-Methyl-3-acetoacetyl-CoA → Acetyl-CoA + Propanoyl-CoA  (cytosol)
   Genes: WP_019873748.1 or WP_019874305.1

5. 2-oxoisovalerate dehydrogenase (acylating; 3-methyl-2-oxopentanoate), EC 1.2.1.25
   (S)-3-Methyl-2-oxopentanoate + CoA + NAD+ → CO2 + NADH + 2-Methylbutanoyl-CoA  (cytosol)

Subsystem: Valine, leucine and isoleucine degradation